MapMan bin: Vesicle trafficking > endocytic trafficking > ESCRT-mediated sorting > ESCRT-III complex > component VPS2/CHMP2
Species: Cucumis sativus
Database: MapMan bin assignment (MapMan store resource 536)
Identifier: 22.3.1.3.3
Parent bin: Vesicle trafficking > endocytic trafficking > ESCRT-mediated sorting > ESCRT-III complex

Genes assigned to this bin (4):
- csav3_7g026810
- csav3_6g052710
- csav3_7g034540
- csav3_1g040780
